# Cellular respiration > oxidative phosphorylation > NADH dehydrogenase complex > non-core modules > beta subcomplex > component NDUFB8

Organism: Brassica rapa
Source: MapMan bin assignment (PLAZA 5.0)

Genes assigned to this bin (3):
- BraA02t08146Z
- BraA09t37916Z
- BraA06t27367Z

Identifier: 2.4.1.4.2.6
Parent bin: Cellular respiration > oxidative phosphorylation > NADH dehydrogenase complex > non-core modules > beta subcomplex
